Steroid degradation - Mesorhizobium australicum
KEGG pathway mam00984
Organism: Mesorhizobium australicum (Prokaryotes > Bacteria > Alphaproteobacteria > Mesorhizobium)
The steps and any description are KEGG's general ones. This genome's genes are matched to them by orthology.
Only part of this genome's gene assignments is listed here.
Class: Metabolism > Xenobiotics biodegradation and metabolism

Reactions
(25R)-3-Oxocholest-4-en-26-oyl-CoA <=> (25S)-3-Oxocholest-4-en-26-oyl-CoA (R13462, EC 5.1.99.4). Catalysed by alpha-methylacyl-CoA racemase: Mesau_02918.
